# Chromatin organisation > histone chaperone activities > histone chaperone (NAP)

Organism: Arabidopsis thaliana
Source: MapMan bin assignment (MapMan store resource 532)

Genes assigned to this bin (4):
- NAP1;1 (nucleosome assembly protein1;1)
- NAP1;2 (nucleosome assembly protein 1;2)
- NAP1;3 (nucleosome assembly protein 1;3)
- NAP1;4 (nucleosome assembly protein1;4)

Identifier: 12.2.6
Parent bin: Chromatin organisation > histone chaperone activities
